Organism: Pseudoxanthomonas wuyuanensis. Proteins placed by automatic annotation (unreviewed entries).

Sub-pathway: D-alanine from L-alanine
Step 1 of 1: alanine racemase (EC 5.1.1.1). Genes: SAMN06296416_1178 (A0A286DGU9)
  L-alanine = D-alanine [RHEA:20249]

Pathway: D-alanine biosynthesis (amino-acid biosynthesis) in Pseudoxanthomonas wuyuanensis.
